Organism: Alkalibaculum bacchi. Proteins placed by automatic annotation (unreviewed entries).

Sub-pathway: iminoaspartate from L-aspartate (oxidase route)
Step 1 of 1: L-aspartate oxidase (EC 1.4.3.16). Genes: DES36_10439 (A0A366IAS1)
  L-aspartate + O2 = iminosuccinate + H2O2 [RHEA:25876]

Sub-pathway: nicotinate D-ribonucleotide from nicotinate
Step 1 of 1: nicotinate phosphoribosyltransferase (EC 6.3.4.21). Genes: DES36_11131 (A0A366I3S2)
  5-phospho-alpha-D-ribose 1-diphosphate + nicotinate + ATP + H2O = nicotinate beta-D-ribonucleotide + ADP + phosphate + diphosphate [RHEA:36163]

Sub-pathway: quinolinate from iminoaspartate
Step 1 of 1: quinolinate synthase (EC 2.5.1.72). Genes: nadA (DES36_10440, A0A366IB71)
  iminosuccinate + dihydroxyacetone phosphate = quinolinate + phosphate + 2 H2O + H(+) [RHEA:25888]

Sub-pathway: nicotinate D-ribonucleotide from quinolinate
Step 1 of 1: nicotinate-nucleotide diphosphorylase (carboxylating) (EC 2.4.2.19). Genes: DES36_10438 (A0A366ID31)
  nicotinate beta-D-ribonucleotide + CO2 + diphosphate = quinolinate + 5-phospho-alpha-D-ribose 1-diphosphate + 2 H(+) [RHEA:12733]

Sub-pathway: deamido-NAD(+) from nicotinate D-ribonucleotide
Step 1 of 1: nicotinate-nucleotide adenylyltransferase (EC 2.7.7.18). Genes: nadD (DES36_102184, A0A366IGJ7)
  nicotinate beta-D-ribonucleotide + ATP + H(+) = deamido-NAD(+) + diphosphate [RHEA:22860]

Sub-pathway: NAD(+) from deamido-NAD(+) (L-Gln route)
Step 1 of 1: NAD(+) synthase (glutamine-hydrolyzing) (EC 6.3.5.1). Genes: nadE (DES36_10111, A0A366II49)
  deamido-NAD(+) + L-glutamine + ATP + H2O = L-glutamate + AMP + diphosphate + NAD(+) + H(+) [RHEA:24384]

Pathway: NAD(+) biosynthesis (cofactor biosynthesis) in Alkalibaculum bacchi.
